A KEGG organism pathway
Organism: Cricetulus griseus (Chinese hamster) (Eukaryotes > Animals > Mammals > Rodents)
Projected from a reference pathway through KEGG orthologs, so not all of it need apply to this organism.

[Genes]
  Pop1 (100754990): ribonucleases P/MRP protein subunit POP1 isoform X3 [K01164; EC 3.1.26.5]
  113834591: 5S ribosomal RNA [K01981]
  113838088: Unknown 5.8S ribosomal RNA [K01986]
  Csnk2a1 (100759365): LOW QUALITY PROTEIN: casein kinase II subunit alpha [K03097; EC 2.7.11.1]
  Csnk2a2 (100763424): casein kinase II subunit alpha' isoform X3 [K03097; EC 2.7.11.1]
  Csnk2b (100763034): casein kinase II subunit beta isoform X2 [K03115]
  Eif6 (100689224): eukaryotic translation initiation factor 6 isoform X1 [K03264]
  Pop5 (100754888): ribonuclease P/MRP protein subunit POP5 [K03537; EC 3.1.26.5]
  Pop4 (100752792): ribonuclease P protein subunit p29 [K03538; EC 3.1.26.5]
  Rpp30 (100764835): ribonuclease P protein subunit p30 isoform X1 [K03539; EC 3.1.26.5]
  100773705: LOW QUALITY PROTEIN: ribonuclease P protein subunit p30-like isoform X2 [K03539; EC 3.1.26.5]
  Drosha (100766983): ribonuclease 3 isoform X1 [K03685; EC 3.1.26.3]
  Gtpbp4 (100753267): nucleolar GTP-binding protein 1 [K06943]
  Riok1 (100765917): serine/threonine-protein kinase RIO1 isoform X1 [K07178; EC 2.7.11.1]
  Riok2 (100758835): serine/threonine-protein kinase RIO2 isoform X2 [K07179; EC 2.7.11.1]
  Nmd3 (100759050): 60S ribosomal export protein NMD3 isoform X2 [K07562]
  Ran (100769066): GTP-binding nuclear protein Ran isoform X2 [K07936]
  100770067: GTP-binding nuclear protein Ran [K07936]
  100771164: GTP-binding nuclear protein Ran [K07936]
  Rcl1 (100761761): RNA 3'-terminal phosphate cyclase-like protein isoform X2 [K11108]
  103159924: H/ACA ribonucleoprotein complex subunit 1 isoform X3 [K11128]
  Nhp2 (100759402): H/ACA ribonucleoprotein complex subunit 2 [K11129]
  Nop10 (100771394): H/ACA ribonucleoprotein complex subunit 3 [K11130]
  Dkc1 (100755395): H/ACA ribonucleoprotein complex subunit DKC1 isoform X1 [K11131; EC 5.4.99.-]
  Nob1 (100761193): RNA-binding protein NOB1 isoform X1 [K11883]
  Xrn1 (100760243): 5'-3' exoribonuclease 1 isoform X1 [K12618; EC 3.1.13.-]
  Xrn2 (100770311): 5'-3' exoribonuclease 2 isoform X2 [K12619; EC 3.1.13.-]
  100771351: NHP2-like protein 1 isoform X2 [K12845]
  100772188: NHP2-like protein 1 isoform X2 [K12845]
  113834620: NHP2-like protein 1 [K12845]
  Rexo2 (100768560): oligoribonuclease, mitochondrial isoform X1 [K13288; EC 3.1.-.-]
  100773485: oligoribonuclease, mitochondrial isoform X4 [K13288; EC 3.1.-.-]
  Nxf1 (100753177): nuclear RNA export factor 1 isoform X3 [K14284]
  100765765: nuclear RNA export factor 2 [K14284]
  100768165: nuclear RNA export factor 2 isoform X1 [K14284]
  Nxf3 (100768937): LOW QUALITY PROTEIN: nuclear RNA export factor 3 [K14284]
  100770077: nuclear RNA export factor 5 isoform X2 [K14284]
  100761079: NTF2-related export protein 2 isoform X2 [K14285]
  Nxt1 (100763994): NTF2-related export protein 1 [K14285]
  Xpo1 (100770879): exportin-1 [K14290]
  Nat10 (100773484): RNA cytidine acetyltransferase [K14521; EC 2.3.1.-]
  Rpp38 (100753092): ribonuclease P protein subunit p38 [K14523; EC 3.1.26.5]
  Rpp25 (100764297): ribonuclease P protein subunit p25 [K14525; EC 3.1.26.5]
  Rpp25l (100771203): ribonuclease P protein subunit p25-like protein isoform X1 [K14525; EC 3.1.26.5]
  Pop7 (100753663): ribonuclease P protein subunit p20 [K14527; EC 3.1.26.5]
  Rpp40 (100760840): ribonuclease P protein subunit p40 [K14530; EC 3.1.26.5]
  Efl1 (100763625): elongation factor-like GTPase 1 isoform X1 [K14536; EC 3.6.5.-]
  Gnl2 (100753926): nucleolar GTP-binding protein 2 [K14537]
  Gnl3l (100755751): guanine nucleotide-binding protein-like 3-like protein isoform X1 [K14538]
  Gnl3 (100762471): guanine nucleotide-binding protein-like 3 isoform X1 [K14538]
  Lsg1 (100773753): large subunit GTPase 1 homolog [K14539; EC 3.6.1.-]
  Nol6 (100760727): nucleolar protein 6 isoform X2 [K14544]
  113838321: Unknown LOW QUALITY PROTEIN: ribosomal RNA-processing protein 7 homolog A-like [K14545]
  Wdr43 (100760947): WD repeat-containing protein 43 isoform X2 [K14546]
  Utp4 (100757324): U3 small nucleolar RNA-associated protein 4 homolog [K14548]
  100755487: U3 small nucleolar RNA-associated protein 15 homolog isoform X2 [K14549]
  Heatr1 (100763985): HEAT repeat-containing protein 1 [K14550]
  Wdr75 (100759292): WD repeat-containing protein 75 isoform X2 [K14552]
  Utp18 (100761065): U3 small nucleolar RNA-associated protein 18 homolog isoform X2 [K14553]
  Wdr36 (100773715): WD repeat-containing protein 36 isoform X3 [K14554]
  Tbl3 (100754975): transducin beta-like protein 3 [K14555]
  Wdr3 (100772536): WD repeat-containing protein 3 isoform X3 [K14556]
  Utp6 (100761515): U3 small nucleolar RNA-associated protein 6 homolog isoform X2 [K14557]
  Pwp2 (100762902): periodic tryptophan protein 2 homolog isoform X1 [K14558]
  Mphosph10 (100762733): U3 small nucleolar ribonucleoprotein protein MPP10 [K14559]
  Imp3 (100760961): U3 small nucleolar ribonucleoprotein protein IMP3 [K14560]
  Imp4 (100773345): U3 small nucleolar ribonucleoprotein protein IMP4 [K14561]
  Tcof1 (100765831): treacle protein isoform X4 [K14562]
  Fbl (100765730): rRNA 2'-O-methyltransferase fibrillarin isoform X2 [K14563; EC 2.1.1.-]
  100767429: rRNA/tRNA 2'-O-methyltransferase fibrillarin-like protein 1 isoform X2 [K14563; EC 2.1.1.-]
  Nop56 (100771954): nucleolar protein 56 [K14564]
  Nop58 (100764223): nucleolar protein 58 isoform X1 [K14565]
  Fcf1 (100771331): rRNA-processing protein FCF1 homolog isoform X1 [K14566]
  100758539: U3 small nucleolar RNA-associated protein 14 homolog B [K14567]
  Utp14a (100771952): U3 small nucleolar RNA-associated protein 14 homolog A isoform X1 [K14567]
  Emg1 (100759485): ribosomal RNA small subunit methyltransferase NEP1 [K14568; EC 2.1.1.260]
  Bms1 (100770546): ribosome biogenesis protein BMS1 homolog [K14569]
  Rexo5 (100751890): RNA exonuclease 5 isoform X1 [K14570; EC 3.1.-.-]
  Rexo1 (100768918): RNA exonuclease 1 homolog isoform X1 [K14570; EC 3.1.-.-]
  100769230: RNA exonuclease 1 homolog [K14570; EC 3.1.-.-]
  Nvl (100759165): nuclear valosin-containing protein-like isoform X1 [K14571]
  Mdn1 (100773184): midasin isoform X2 [K14572]
  Rbm28 (100774448): RNA-binding protein 28 [K14573]
  Sbds (100752195): ribosome maturation protein SBDS isoform X2 [K14574]
  Afg2a (100754901): ATPase family protein 2 homolog isoform X1 [K14575]
  Ak6 (100768838): adenylate kinase isoenzyme 6 isoform X3 [K18532; EC 2.7.4.3]

This pathway is Ribosome biogenesis in eukaryotes - Cricetulus griseus (Chinese hamster).
KEGG pathway cge03008
Class: Genetic Information Processing > Translation

Ribosomes are the cellular factories responsible for making proteins. In eukaryotes, ribosome biogenesis involves the production and correct assembly of four rRNAs and about 80 ribosomal proteins. It requires hundreds of factors not present in the mature particle. In the absence of these proteins, ribosome biogenesis is stalled and cell growth is terminated even under optimal growth conditions. The primary pre-rRNA transcript is assembled into the 90S pre-ribosome, which contains both 40S and 60S assembly factors. Within this complex, the pre-rRNA is cleaved. pre-60S ribosomes are subjected to several sequential processing steps in the nucleoplasm involving numerous assembly intermediates before it is exported to the cytoplasm and matured into the 60S ribosomal subunit. The pre-40S ribosome is matured to the small ribosomal subunit in the cytoplasm by cleavage.
